Calvin cycle

Organism: Saccharum spontaneum
Source: Plant Reactome R-SSP-1119519; GO: reductive pentose-phosphate cycle (GO:0019253)

Inferred computationally, by protein orthology, from the curated rice pathway; names of forms and residue numbers follow that pathway's proteins.

Parent pathway: Carbohydrate metabolism

Steps (the source gives no order; links and order are inferred where one step's product is used by another):

1. Ribulose-bisphosphate carboxylase
Equation: D-ribulose-1,5-bisphosphate + CO2 + H2O → 3PG + H+
Compartment: plastid stroma
Catalyst: Homologues of ribulose bisphosphate carboxylase small chain (LOC_OS12G17600.1), ribulose-bisphosphate carboxylase activity (EC 4.1.1.39)
Where:
  D-ribulose-1,5-bisphosphate = D-ribose 1,5-bisphosphate
  3PG = 3-phosphonato-D-glycerate(3-)
  Homologues of ribulose bisphosphate carboxylase small chain (LOC_OS12G17600.1) = any of Sspon.05G0029850-3D, Sspon.05G0029850-2C
Followed by: step 2

2. 1,3-bisphospho-D-glycerate + ADP <=> 3-phosphoglycerate + ATP
Equation: 3PG + ATP → ADP + 1,3-Bisphospho-D-glycerate
Compartment: plastid stroma
Catalyst: phosphoglycerate kinase, phosphoglycerate kinase activity (EC 2.7.2.3)
Where:
  1,3-Bisphospho-D-glycerate = 3-phosphonato-D-glyceroyl phosphate(4-)
  phosphoglycerate kinase = any of Sspon.03G0004290-1A, Sspon.04G0017410-2B, Sspon.08G0004100-1A
Follows, from another pathway: D-glyceraldehyde 3-phosphate + NAD+ + orthophosphate <=> 1,3-bisphospho-D-glycerate + NADH + H+ [cytosol] (in Cytosolic glycolysis)
Followed by: step 3

3. Glyceraldehyde-3-phosphate dehydrogenase (NAD(P)) (phosphorylating)
Equation: 1,3-Bisphospho-D-glycerate + NAD(P)H → D-glyceraldehyde-3-phosphate + NAD(P)+ + Pi
Compartment: plastid stroma
Catalyst: Homologues of GAPA (LOC_OS04G38600.1), glyceraldehyde-3-phosphate dehydrogenase (phosphorylating, [NAD(P)+] ) activity (EC 1.2.1.59)
Where:
  NAD(P)H = any of NADH, NADPH
  D-glyceraldehyde-3-phosphate = glyceraldehyde 3-phosphate
  NAD(P)+ = any of NAD+, NADP+
  Homologues of GAPA (LOC_OS04G38600.1) = any of Sspon.05G0032580-1C, Sspon.05G0032580-2D
Follows, from another pathway: 1,3-bisphospho-D-glycerate + ADP <=> 3-phosphoglycerate + ATP [cytosol] (in Cytosolic glycolysis)
Followed by: step 9, step 4, step 5, step 7

4. D-glyceraldehyde 3-phosphate <=> dihydroxyacetone phosphate
Equation: D-glyceraldehyde-3-phosphate → DHAP
Compartment: plastid stroma
Catalyst: Triosephosphate isomerase, triose-phosphate isomerase activity (EC 5.3.1.1)
Where:
  DHAP = glycerone phosphate(2-)
  Triosephosphate isomerase = any of Homologues of triosephosphate isomerase (LOC_OS09G36450.1), Sspon.03G0002980-1A
  Homologues of triosephosphate isomerase (LOC_OS09G36450.1) = any of Sspon.02G0009220-1A, Sspon.02G0037250-1B
Follows, from another pathway: Fructose 1,6-bisphosphate <=> dihydroxyacetone phosphate + glyceraldehyde 3-phosphate [cytosol] (in Cytosolic glycolysis)
Followed by: step 5

5. Fructose 1,6-bisphosphate <=> dihydroxyacetone phosphate + glyceraldehyde 3-phosphate
Equation: DHAP + D-glyceraldehyde-3-phosphate → D-Fructose 1,6-bisphosphate
Compartment: plastid stroma
Catalyst: fructose-bisphospate aldolase, fructose-bisphosphate aldolase activity (EC 4.1.2.13)
Where:
  D-Fructose 1,6-bisphosphate = beta-D-fructofuranose 1,6-bisphosphate(4-)
  fructose-bisphospate aldolase = any of Sspon.08G0010420-2B, Sspon.03G0018970-3D, Homologues of Fructose-bisphosphate aldolase (LOC_Os06g40640), Homologues of fructose-bisphospate aldolase (LOC_OS05G33380.1)
  Homologues of Fructose-bisphosphate aldolase (LOC_Os06g40640) = any of Sspon.08G0006060-2B, Sspon.08G0006070-2D, Sspon.08G0006070-1A, Sspon.08G0006060-3C
  Homologues of fructose-bisphospate aldolase (LOC_OS05G33380.1) = any of Sspon.04G0012290-4D, Sspon.04G0012290-1T, Sspon.04G0012300-1A, Sspon.04G0012290-1A, Sspon.03G0000790-2C
Follows, from another pathway: D-glyceraldehyde 3-phosphate + NAD+ + orthophosphate <=> 1,3-bisphospho-D-glycerate + NADH + H+ [cytosol] (in Cytosolic glycolysis)
Followed by: step 6

6. Fructose-bisphosphatase
Equation: D-Fructose 1,6-bisphosphate + H2O → Fru(6)P + Pi
Compartment: plastid stroma
Catalyst: fructose-1,6-bisphosphatase, fructose 1,6-bisphosphate 1-phosphatase activity (EC 3.1.3.11)
Where:
  Fru(6)P = D-fructofuranose 6-phosphate(2-)
  fructose-1,6-bisphosphatase = any of Homologues of fructose-1,6-bisphosphatase (LOC_OS03G16050.1), Homologues of Fructose-1,6-bisphosphatase (LOC_Os06g45370)
  Homologues of fructose-1,6-bisphosphatase (LOC_OS03G16050.1) = any of Sspon.01G0051520-2D, Sspon.01G0051520-1C
  Homologues of Fructose-1,6-bisphosphatase (LOC_Os06g45370) = any of Sspon.08G0003970-1A, Sspon.08G0003970-1P
Follows, from another pathway: Fructose 1,6-bisphosphate <=> dihydroxyacetone phosphate + glyceraldehyde 3-phosphate [cytosol] (in Cytosolic glycolysis)
Followed by: step 7

7. Transketolase
Equation: Fru(6)P + D-glyceraldehyde-3-phosphate → D-xylulose-5-phosphate + D-erythrose-4-phosphate
Compartment: plastid stroma
Catalyst: transketolase, transketolase activity (EC 2.2.1.1)
Where:
  transketolase = any of Homologues of transketolase (LOC_OS06G04270.1), Sspon.05G0013470-1A
  Homologues of transketolase (LOC_OS06G04270.1) = any of Sspon.07G0011900-2B, Sspon.07G0011900-3C, Sspon.08G0016220-1A, Sspon.07G0011900-4D, Sspon.08G0016220-1T
Followed by: step 10

8. Sedoheptulose-bisphosphatase
Equation: H2O + D-sedoheptulose-1,7-bisphosphate → Pi + D-sedoheptulose-7-phosphate
Compartment: plastid stroma
Catalyst: Homologues of Fructose-1,6-bisphosphatase (LOC_Os04g16680), sedoheptulose-bisphosphatase activity (EC 3.1.3.37)
Where:
  D-sedoheptulose-1,7-bisphosphate = sedoheptulose 1,7-bisphosphate(4-)
  D-sedoheptulose-7-phosphate = sedoheptulose 7-phosphate(2-)
  Homologues of Fructose-1,6-bisphosphatase (LOC_Os04g16680) = any of Sspon.03G0029410-1B, Sspon.03G0029410-2D, Sspon.03G0037730-1C
Followed by: step 9

9. Transketolase
Equation: D-glyceraldehyde-3-phosphate + D-sedoheptulose-7-phosphate → D-ribose-5-phosphate + D-xylulose-5-phosphate
Compartment: plastid stroma
Catalyst: transketolase, transketolase activity (EC 2.2.1.1)
Where:
  D-ribose-5-phosphate = aldehydo-D-ribose 5-phosphate
Followed by: step 10, step 11

10. ribulose phosphate 3-epimerase
Equation: D-xylulose-5-phosphate → D-ribulose-5-phosphate
Compartment: plastid stroma
Catalyst: ribulose-phosphate 3-epimerase, D-ribulose-phosphate 3-epimerase activity (EC 5.1.3.1)
Where:
  ribulose-phosphate 3-epimerase = any of Sspon.02G0010900-2B, Homologues of ribulose-phosphate 3-epimerase (LOC_OS03G07300.1)
  Homologues of ribulose-phosphate 3-epimerase (LOC_OS03G07300.1) = any of Sspon.06G0012620-1A, Sspon.06G0012620-3C, Sspon.06G0012620-4D

11. Ribose 5-phosphate epimerase
Equation: D-ribose-5-phosphate → D-ribulose-5-phosphate
Compartment: plastid stroma
Catalyst: Ribose-5-phosphate isomerase, ribose-5-phosphate isomerase activity (EC 5.3.1.6)
Where:
  Ribose-5-phosphate isomerase = any of Homologues of ribose-5-phosphate isomerase A (LOC_OS03G56869.1), Homologues of ribose-5-phosphate isomerase A (LOC_OS07G08030.1), Homologues of ribose-5-phosphate isomerase A (LOC_OS04G24140.1)
  Homologues of ribose-5-phosphate isomerase A (LOC_OS03G56869.1) = any of Sspon.01G0048620-1B, Sspon.01G0029500-1A
  Homologues of ribose-5-phosphate isomerase A (LOC_OS07G08030.1) = any of Sspon.02G0023550-2B, Sspon.02G0023550-1A
  Homologues of ribose-5-phosphate isomerase A (LOC_OS04G24140.1) = any of Sspon.05G0030060-1B, Sspon.05G0039820-1D, Sspon.02G0044660-1B

Participating genes (45): Sspon.01G0029500-1A, Sspon.01G0048620-1B, Sspon.01G0051520-1C, Sspon.01G0051520-2D, Sspon.02G0009220-1A, Sspon.02G0010900-2B, Sspon.02G0023550-1A, Sspon.02G0023550-2B, Sspon.02G0037250-1B, Sspon.02G0044660-1B, Sspon.03G0000790-2C, Sspon.03G0002980-1A, Sspon.03G0004290-1A, Sspon.03G0018970-3D, Sspon.03G0029410-1B, Sspon.03G0029410-2D, Sspon.03G0037730-1C, Sspon.04G0012290-1A, Sspon.04G0012290-1T, Sspon.04G0012290-4D, Sspon.04G0012300-1A, Sspon.04G0017410-2B, Sspon.05G0013470-1A, Sspon.05G0029850-2C, Sspon.05G0029850-3D, Sspon.05G0030060-1B, Sspon.05G0032580-1C, Sspon.05G0032580-2D, Sspon.05G0039820-1D, Sspon.06G0012620-1A, Sspon.06G0012620-3C, Sspon.06G0012620-4D, Sspon.07G0011900-2B, Sspon.07G0011900-3C, Sspon.07G0011900-4D, Sspon.08G0003970-1A, Sspon.08G0003970-1P, Sspon.08G0004100-1A, Sspon.08G0006060-2B, Sspon.08G0006060-3C, Sspon.08G0006070-1A, Sspon.08G0006070-2D, Sspon.08G0010420-2B, Sspon.08G0016220-1A, Sspon.08G0016220-1T